Clusters of the STRING functional association network
Organism: Sus scrofa

Mostly uncharacterized, incl. A20-like zinc finger, and Chylomicron assembly: SMCO3, PLAGL2, ZNF25, ESM1, LURAP1, IFN-DELTA-9, ZFAND3, URGCP, PMEPA1, FOXS1, A0A5G2QGE6_PIG, ZNF341
Mixed, incl. A20-like zinc finger, and Chylomicron assembly: PLAGL2, ZNF25, LURAP1, ZFAND3, URGCP, ZNF341
Mostly uncharacterized, incl. Glycophorin-C, and Brain segmentation: TGM7, HOXA2, ZGPAT, GJB6, GMEB2, FNDC11, ZBTB46, CNTNAP2, A0A287B522_PIG, ARFRP1, STMN3
Mixed, incl. Plasmacytoid dendritic cell differentiation, and SAND domain: ZGPAT, GMEB2, FNDC11, ZBTB46, ARFRP1
Mixed, incl. Ribosomal protein L23, and Ribosomal protein L30p/L7e: MRPL47, MRPL23, MRPL41, MRPL30, MRPL40
Mostly uncharacterized, incl. mRNA CDS binding, and Phafin, PH domain: ZBED9, IRGC, FOXH1, MTMR11, RBM38, ZIC2, ARAP1, RBM24, FBXL12, CHD2, MTSS2, PABPC5, PCBP4, PLEKHF1
Mixed, incl. ARAP, RhoGAP domain, and CDH1/2, SANT-Helical linker 1: RBM38, ARAP1, FBXL12, CHD2, MTSS2, PABPC5
Mixed, incl. mRNA CDS binding, and Phafin, PH domain: IRGC, MTMR11, ZIC2, RBM24, PCBP4, PLEKHF1
Mostly uncharacterized, incl. PTK6 Regulates Proteins Involved in RNA Processing, and DNA polymerase A: TMEM208, FBXL8, PTBP3, CREG2, PLEKHH2, RGCC, FTMT, TBRG4, PABPN1L, RNLS, KHDRBS1, EPDR1, KHDRBS3, PTK6, KHDRBS2, LOC100518305, PAM, CMBL, NKX1-1, SRMS, OSBPL9, STAP2, FAM170A, PXT1, RRAD, POLQ, SRFBP1, TSKU, INCA1, CCDC201
Mixed, incl. PTK6 Regulates Proteins Involved in RNA Processing, and DNA polymerase A: TMEM208, FBXL8, PTBP3, PABPN1L, RNLS, KHDRBS1, KHDRBS3, PTK6, KHDRBS2, LOC100518305, CMBL, NKX1-1, SRMS, OSBPL9, STAP2, PXT1, RRAD, POLQ, INCA1
Mixed, incl. PTK6 Regulates Proteins Involved in RNA Processing, and DNA polymerase A: TMEM208, FBXL8, RNLS, KHDRBS1, KHDRBS3, PTK6, KHDRBS2, SRMS, OSBPL9, STAP2, POLQ
Mixed, incl. DNA polymerase A, and Vacuolar protein processing: TMEM208, FBXL8, RNLS, KHDRBS2, OSBPL9, POLQ
PTK6 Regulates Proteins Involved in RNA Processing, and Signal-transducing adaptor protein STAP1/STAP2: KHDRBS1, KHDRBS3, PTK6, SRMS, STAP2
Mixed, incl. Ras-related small G protein, RGK family, and Apolipoprotein L: PTBP3, PABPN1L, LOC100518305, CMBL, NKX1-1, PXT1, RRAD, INCA1
Mixed, incl. Peptide modification, and Mitochondrial mRNA processing: PLEKHH2, FTMT, TBRG4, PAM, FAM170A, SRFBP1, TSKU, CCDC201
Mostly uncharacterized, incl. Negative regulation of double-strand break repair via homologous recombination, and MTH938-like superfamily: C12orf4, MTCH1, MARVELD3, LSR, LRRC40, TMC7, KCTD3, MAGEH1, LYPD6B, I3L7K4_PIG, CPNE8, GLIPR1L2, USP21, ILDR2, SHLD2, ENDOU, GPATCH2, ARL5B, AAMDC, ETV6, PHYH, ZNF438, TCAIM, SPATA17, KLHL15, TATDN3, PAMR1, SH3D21, BRINP3, RPS6KC1, LEMD2, SHISA4, LOC100627466, ANGEL2, LOC110259107, SYNC, OAF, IPP, TMEM106C, BEND7, A0A287BKN3_PIG, MAP4K5, LEPROTL1, C20orf96, KATNAL2, CLEC2L, TM4SF19, SHLD1, GIPC1
Mostly uncharacterized, incl. MTH938-like superfamily, and Lipolysis stimulated receptor (LSR): C12orf4, MTCH1, MARVELD3, LSR, LRRC40, TMC7, MAGEH1, I3L7K4_PIG, CPNE8, USP21, ILDR2, ENDOU, ARL5B, AAMDC, ETV6, ZNF438, TCAIM, KLHL15, PAMR1, SH3D21, LEMD2, SHISA4, LOC110259107, SYNC, OAF, TMEM106C, A0A287BKN3_PIG, MAP4K5, LEPROTL1, CLEC2L, TM4SF19, GIPC1
Mostly uncharacterized, incl. MTH938-like superfamily, and Lipolysis stimulated receptor (LSR): C12orf4, MARVELD3, LSR, LRRC40, MAGEH1, I3L7K4_PIG, CPNE8, USP21, ILDR2, ENDOU, ARL5B, AAMDC, ETV6, TCAIM, KLHL15, PAMR1, SH3D21, LEMD2, SHISA4, LOC110259107, OAF, TMEM106C, A0A287BKN3_PIG, LEPROTL1, CLEC2L, TM4SF19, GIPC1
Mostly uncharacterized, incl. MTH938-like superfamily, and Protein localization to Golgi membrane: C12orf4, LRRC40, MAGEH1, CPNE8, USP21, ENDOU, ARL5B, AAMDC, TCAIM, KLHL15, PAMR1, SH3D21, SHISA4, LOC110259107, TMEM106C, A0A287BKN3_PIG, CLEC2L
Mixed, incl. MTH938-like superfamily, and Proteasome localization: LRRC40, MAGEH1, ENDOU, AAMDC, TCAIM, KLHL15, PAMR1, SH3D21, SHISA4, LOC110259107, A0A287BKN3_PIG, CLEC2L
Mixed, incl. Proteasome localization, and Nuclear protein quality control by the ubiquitin-proteasome system: MAGEH1, KLHL15, SH3D21, SHISA4, LOC110259107, CLEC2L
Mixed, incl. Lipolysis stimulated receptor (LSR), and Man1/Src1, C-terminal: MARVELD3, LSR, ILDR2, LEMD2, OAF, GIPC1
Mostly uncharacterized, incl. Positive regulation of double-strand break repair via nonhomologous end joining, and RPK118-like, kinase domain: KCTD3, LYPD6B, GLIPR1L2, SHLD2, GPATCH2, PHYH, SPATA17, TATDN3, BRINP3, RPS6KC1, LOC100627466, ANGEL2, IPP, BEND7, C20orf96, KATNAL2, SHLD1
Mostly uncharacterized, incl. RPK118-like, kinase domain, and Phytanoyl-CoA dioxygenase-like: KCTD3, LYPD6B, GPATCH2, PHYH, TATDN3, BRINP3, RPS6KC1, LOC100627466, ANGEL2, IPP, BEND7, KATNAL2
Mixed, incl. RPK118-like, kinase domain, and 3-5 ssDNA/RNA exonuclease TatD-like: LYPD6B, TATDN3, RPS6KC1, ANGEL2, BEND7, KATNAL2
Mixed, incl. RNA uridylyltransferase activity, and Spot 14 family: MTCL1, TUT4, LCTL, PAQR5, S100A5, S100A14, TENT5C, ZFAND2A, ARID3C, TUT1, PABPC1L2A-2, PJA1, MID1IP1, GINM1, TUT7, JRKL, ZBTB8A, RNF11, LIN28B, THRSP, S100A16
Mixed, incl. Spot 14 family, and S100/CaBP-9k-type, calcium binding, subdomain: LCTL, PAQR5, S100A5, S100A14, PJA1, MID1IP1, GINM1, JRKL, ZBTB8A, RNF11, THRSP, S100A16
Mixed, incl. S100/CaBP-9k-type, calcium binding, subdomain, and Glycosyl hydrolases family 1, N-terminal conserved site: LCTL, PAQR5, S100A5, S100A14, GINM1, JRKL, S100A16
Mixed, incl. RNA uridylyltransferase activity, and Domain of unknown function DUF4482: MTCL1, TUT4, TENT5C, TUT1, PABPC1L2A-2, LIN28B
Mixed, incl. Yip1 domain, and Depolymerisation of the Nuclear Lamina: CZIB, PNLDC1, LPIN3, GGACT, TMCO3, TYSND1, BBX, CHIC1, RBM41, LOC110258263, DCPS, CTDNEP1, PIN4, ZMYM3, NOCT, YIPF6, LOC110259469, YIPF3, TLCD1, A0A287A155_PIG, SH3BGRL, SLC5A3, HDHD2, A0A287AL23_PIG, CDRT4, YIPF1, NEK3, YIPF2, CNEP1R1, KLHL34, YIF1B, YIPF4, EVA1B, SLC38A6, DECR2, HNRNPLL, SLC25A13, PHYHD1, YIPF5, ANGEL1, A0A5G2R3N8_PIG, TMPPE, PARN
Mixed, incl. Depolymerisation of the Nuclear Lamina, and Ribonuclease CAF1: PNLDC1, LPIN3, GGACT, TMCO3, TYSND1, BBX, CHIC1, RBM41, LOC110258263, CTDNEP1, PIN4, ZMYM3, LOC110259469, SH3BGRL, SLC5A3, CNEP1R1, KLHL34, HNRNPLL, SLC25A13, ANGEL1, A0A5G2R3N8_PIG, PARN
Mixed, incl. Nem1-Spo7 phosphatase complex, and Ribonuclease CAF1: PNLDC1, LPIN3, TMCO3, TYSND1, RBM41, CTDNEP1, SLC5A3, CNEP1R1, KLHL34, HNRNPLL, SLC25A13, ANGEL1, A0A5G2R3N8_PIG, PARN
Mixed, incl. U12 snRNA binding, and Inositol transporters: TMCO3, TYSND1, RBM41, SLC5A3, KLHL34, HNRNPLL, SLC25A13
Mixed, incl. Tim44-like domain, and Mitochondrial ribosomal subunit: MRPL48, MRPL55, MRPL45, MRPL39, MRPL35, MRPL51
Mixed, incl. SH3-binding, glutamic acid-rich protein, and Protein of unknown function DUF3504: BBX, CHIC1, PIN4, ZMYM3, SH3BGRL
Mixed, incl. Yip1 domain, and Deadenylation-dependent decapping of nuclear-transcribed mRNA: CZIB, DCPS, NOCT, YIPF6, YIPF3, TLCD1, A0A287A155_PIG, HDHD2, A0A287AL23_PIG, CDRT4, YIPF1, NEK3, YIPF2, YIF1B, YIPF4, EVA1B, SLC38A6, DECR2, PHYHD1, YIPF5, TMPPE
Mixed, incl. Yip1 domain, and Yos1-like: YIPF6, YIPF3, TLCD1, HDHD2, A0A287AL23_PIG, CDRT4, YIPF1, NEK3, YIPF2, YIF1B, YIPF4, EVA1B, DECR2, YIPF5, TMPPE
Yip1 domain, and Yip1 domain: YIPF6, YIPF1, YIPF2, YIF1B, YIPF4, YIPF5
Mixed, incl. 2,4-dienoyl-CoA reductase (NADPH) activity, and EVA1 domain: YIPF3, TLCD1, NEK3, EVA1B, DECR2
Mixed, incl. Deadenylation-dependent decapping of nuclear-transcribed mRNA, and Phytanoyl-CoA dioxygenase-like: CZIB, DCPS, NOCT, A0A287A155_PIG, SLC38A6, PHYHD1
